Pathway: Ubiquinone and other terpenoid-quinone biosynthesis - Corynebacterium appendicis
KEGG pathway capp00130
Organism: Corynebacterium appendicis (Prokaryotes > Bacteria > Actinomycetota > Corynebacterium)
Projected from a reference pathway through KEGG orthologs, so not all of it need apply to this organism.
Class: Metabolism > Metabolism of cofactors and vitamins

Ubiquinone (UQ), also called coenzyme Q, and plastoquinone (PQ) are electron carriers in oxidative phosphorylation and photosynthesis, respectively. The quinoid nucleus of ubiquinone is derived from the shikimate pathway; 4-hydroxybenzoate is directly formed from chorismate in bacteria, while it can be formed from either chorismate or tyrosine in yeast. The following biosynthesis of terpenoid moiety involves reactions of prenylation, decarboxylation, and three hydroxylations alternating with three methylations. The order of these reactions are somewhat different between bacteria and yeast. Phylloquinone (vitamin K1), menaquinone (vitamin K2), and tocopherol (vitamin E) are fat-soluble vitamins. Phylloquinone is a compound present in all photosynthetic plants serving as a cofactor for photosystem I-mediated electron transport. Menaquinone is an obligatory component of the electron-transfer pathway in bacteria.

## Menaquinone biosynthesis, chorismate (+ polyprenyl-PP) => menaquinol (module M00116, partly present)
1) Chorismate <=> Isochorismate (R01717, EC 5.4.4.2). Catalysed by isochorismate synthase: dhbC (CAPP_05240).
2) Isochorismate => 2-Succinyl-5-enolpyruvyl-6-hydroxy-3-cyclohexene-1-carboxylate. Isochorismate + 2-Oxoglutarate <=> 2-Succinyl-5-enolpyruvyl-6-hydroxy-3-cyclohexene-1-carboxylate + CO2 (R08165, EC 2.2.1.9). Catalysed by 2-succinyl-5-enolpyruvyl-6-hydroxy-3-cyclohexene-1-carboxylate synthase: menD (CAPP_01300).
3) 2-Succinyl-5-enolpyruvyl-6-hydroxy-3-cyclohexene-1-carboxylate => (1R,6R)-6-Hydroxy-2-succinylcyclohexa-2,4-diene-1-carboxylate. Reaction R08166. No gene is listed for this step.
4) (1R,6R)-6-Hydroxy-2-succinylcyclohexa-2,4-diene-1-carboxylate => 2-Succinylbenzoate. 2-Succinylbenzoate + H2O <=> (1R,6R)-6-Hydroxy-2-succinylcyclohexa-2,4-diene-1-carboxylate (R04031, EC 4.2.1.113). Catalysed by o-succinylbenzoate synthase: ykfB (CAPP_01285).
5) 2-Succinylbenzoate => 2-Succinylbenzoyl-CoA. ATP + 2-Succinylbenzoate + CoA <=> AMP + Diphosphate + 2-Succinylbenzoyl-CoA (R04030, EC 6.2.1.26). Catalysed by o-succinylbenzoate---CoA ligase: menE (CAPP_01275).
6) 2-Succinylbenzoyl-CoA <=> 1,4-Dihydroxy-2-naphthoyl-CoA. 2-Succinylbenzoyl-CoA <=> 1,4-Dihydroxy-2-naphthoyl-CoA + H2O (R07263, EC 4.1.3.36). Catalysed by naphthoate synthase: menB (CAPP_01280).
7) 1,4-Dihydroxy-2-naphthoyl-CoA => 1,4-Dihydroxy-2-naphthoate. Reaction R07262. No gene is listed for this step.
8) 1,4-Dihydroxy-2-naphthoate + all-trans-Polyprenyl diphosphate => Demethylmenaquinol. all-trans-Polyprenyl diphosphate + 1,4-Dihydroxy-2-naphthoate <=> Demethylmenaquinol + Diphosphate + CO2 (R10757, EC 2.5.1.74). Catalysed by 1,4-dihydroxy-2-naphthoate polyprenyltransferase: menA (CAPP_01265).
9) Demethylmenaquinol => Menaquinol. Demethylmenaquinol + S-Adenosyl-L-methionine <=> Menaquinol + S-Adenosyl-L-homocysteine (R09736, EC 2.1.1.163). Catalysed by demethylmenaquinone methyltransferase / 2-methoxy-6-polyprenyl-1,4-benzoquinol methylase: ubiE (CAPP_01315).

## Further reactions
* 2-Methoxy-6-all-trans-polyprenyl-1,4-benzoquinol => 5-Methoxy-2-methyl-3-(all-trans-polyprenyl)benzene-1,4-diol. S-Adenosyl-L-methionine + 2-Methoxy-6-all-trans-polyprenyl-1,4-benzoquinol <=> S-Adenosyl-L-homocysteine + 5-Methoxy-2-methyl-3-(all-trans-polyprenyl)benzene-1,4-diol (R09737, EC 2.1.1.201). Catalysed by demethylmenaquinone methyltransferase / 2-methoxy-6-polyprenyl-1,4-benzoquinol methylase: ubiE.
* Phylloquinone => Phylloquinol. Phylloquinone + NADH + H+ <=> Phylloquinol + NAD+ (R03816, EC 1.6.5.2). Catalysed by NAD(P)H dehydrogenase (quinone): pnpB (CAPP_03060).
* Menaquinone => Menaquinol. Menaquinone + H+ + NADH <=> Menaquinol + NAD+ (R02964, EC 1.6.5.2). Catalysed by NAD(P)H dehydrogenase (quinone): pnpB.
* 2-Polyprenyl-6-methoxy-1,4-benzoquinone + S-Adenosyl-L-methionine <=> 2-Polyprenyl-3-methyl-6-methoxy-1,4-benzoquinone + S-Adenosyl-L-homocysteine (R08774). Catalysed by demethylmenaquinone methyltransferase / 2-methoxy-6-polyprenyl-1,4-benzoquinol methylase: ubiE.
